Phospholipid metabolism in Cohaesibacter celericrescens

Class: Lipid metabolism. Proteins placed by automatic annotation (unreviewed entries).

Member: acyl phosphate:glycerol-3-phosphate acyltransferase (EC 2.3.1.275). Genes: plsY (C0081_08180, A0A2N5XS22)
  an acyl phosphate + sn-glycerol 3-phosphate = a 1-acyl-sn-glycero-3-phosphate + phosphate [RHEA:34075]
Member: phosphate acyltransferase (EC 2.3.1.274). Genes: plsX (C0081_11590, A0A2N5XQJ7)
  a fatty acyl-[ACP] + phosphate = an acyl phosphate + holo-[ACP] [RHEA:42292]
